Organism: Geodermatophilus saharensis. Proteins placed by automatic annotation (unreviewed entries).

Sub-pathway: IMP from 5-formamido-1-(5-phospho-D-ribosyl)imidazole-4-carboxamide
Step 1 of 1: IMP cyclohydrolase (EC 3.5.4.10); phosphoribosylaminoimidazolecarboxamide formyltransferase (EC 2.1.2.3). Genes: purH (SAMN04488107_0350, A0A238ZUX3)
  IMP + H2O = 5-formamido-1-(5-phospho-D-ribosyl)imidazole-4-carboxamide [RHEA:18445]
  (6R)-10-formyltetrahydrofolate + 5-amino-1-(5-phospho-beta-D-ribosyl)imidazole-4-carboxamide = 5-formamido-1-(5-phospho-D-ribosyl)imidazole-4-carboxamide + (6S)-5,6,7,8-tetrahydrofolate [RHEA:22192]

Sub-pathway: N(1)-(5-phospho-D-ribosyl)glycinamide from 5-phospho-alpha-D-ribose 1-diphosphate
Step 1 of 2: amidophosphoribosyltransferase (EC 2.4.2.14). Genes: purF (SAMN04488107_0004, A0A238ZEZ0)
  5-phospho-beta-D-ribosylamine + L-glutamate + diphosphate = 5-phospho-alpha-D-ribose 1-diphosphate + L-glutamine + H2O [RHEA:14905]
Step 2 of 2: phosphoribosylamine--glycine ligase (EC 6.3.4.13). Genes: purD (SAMN04488107_0862, A0A239B2A4)
  5-phospho-beta-D-ribosylamine + glycine + ATP = N(1)-(5-phospho-beta-D-ribosyl)glycinamide + ADP + phosphate + H(+) [RHEA:17453]

Sub-pathway: N(2)-formyl-N(1)-(5-phospho-D-ribosyl)glycinamide from N(1)-(5-phospho-D-ribosyl)glycinamide (10-formyl THF route)
Step 1 of 1: phosphoribosylglycinamide formyltransferase 1 (EC 2.1.2.2). Genes: purN (SAMN04488107_0349, A0A238ZUB2)
  N(1)-(5-phospho-beta-D-ribosyl)glycinamide + (6R)-10-formyltetrahydrofolate = N(2)-formyl-N(1)-(5-phospho-beta-D-ribosyl)glycinamide + (6S)-5,6,7,8-tetrahydrofolate + H(+) [RHEA:15053]

Sub-pathway: 5-amino-1-(5-phospho-D-ribosyl)imidazole from N(2)-formyl-N(1)-(5-phospho-D-ribosyl)glycinamide
Step 1 of 2: phosphoribosylformylglycinamidine synthase (EC 6.3.5.3). Genes: purL (SAMN04488107_0854, A0A239B2Y0)
  N(2)-formyl-N(1)-(5-phospho-beta-D-ribosyl)glycinamide + L-glutamine + ATP + H2O = 2-formamido-N(1)-(5-O-phospho-beta-D-ribosyl)acetamidine + L-glutamate + ADP + phosphate + H(+) [RHEA:17129]
Step 1 of 2: phosphoribosylformylglycinamidine synthase (EC 6.3.5.3); glutaminase (EC 3.5.1.2). Genes: purQ (SAMN04488107_0855, A0A239B303)
  N(2)-formyl-N(1)-(5-phospho-beta-D-ribosyl)glycinamide + L-glutamine + ATP + H2O = 2-formamido-N(1)-(5-O-phospho-beta-D-ribosyl)acetamidine + L-glutamate + ADP + phosphate + H(+) [RHEA:17129]
  L-glutamine + H2O = L-glutamate + NH4(+) [RHEA:15889]
Step 2 of 2: phosphoribosylformylglycinamidine cyclo-ligase (EC 6.3.3.1). Genes: purM (SAMN04488107_0005, A0A238ZFU8)
  2-formamido-N(1)-(5-O-phospho-beta-D-ribosyl)acetamidine + ATP = 5-amino-1-(5-phospho-beta-D-ribosyl)imidazole + ADP + phosphate + H(+) [RHEA:23032]

Sub-pathway: 5-amino-1-(5-phospho-D-ribosyl)imidazole-4-carboxylate from 5-amino-1-(5-phospho-D-ribosyl)imidazole (N5-CAIR route)
Step 1 of 2: 5-(carboxyamino)imidazole ribonucleotide synthase (EC 6.3.4.18). Genes: purK (SAMN04488107_0415, A0A238ZXD6)
  5-amino-1-(5-phospho-beta-D-ribosyl)imidazole + hydrogencarbonate + ATP = 5-carboxyamino-1-(5-phospho-D-ribosyl)imidazole + ADP + phosphate + 2 H(+) [RHEA:19317]
Step 2 of 2: 5-(carboxyamino)imidazole ribonucleotide mutase (EC 5.4.99.18). Genes: purE (SAMN04488107_0416, A0A238ZY64)
  5-carboxyamino-1-(5-phospho-D-ribosyl)imidazole + H(+) = 5-amino-1-(5-phospho-D-ribosyl)imidazole-4-carboxylate [RHEA:13193]

Sub-pathway: 5-amino-1-(5-phospho-D-ribosyl)imidazole-4-carboxamide from 5-amino-1-(5-phospho-D-ribosyl)imidazole-4-carboxylate
Step 1 of 2: phosphoribosylaminoimidazolesuccinocarboxamide synthase (EC 6.3.2.6). Genes: purC (SAMN04488107_0859, A0A239B1I2)
  5-amino-1-(5-phospho-D-ribosyl)imidazole-4-carboxylate + L-aspartate + ATP = (2S)-2-[5-amino-1-(5-phospho-beta-D-ribosyl)imidazole-4-carboxamido]succinate + ADP + phosphate + 2 H(+) [RHEA:22628]
Step 2 of 2: adenylosuccinate lyase (EC 4.3.2.2). Genes: SAMN04488107_0860 (A0A239B124)
  (2S)-2-[5-amino-1-(5-phospho-beta-D-ribosyl)imidazole-4-carboxamido]succinate = 5-amino-1-(5-phospho-beta-D-ribosyl)imidazole-4-carboxamide + fumarate [RHEA:23920]
  N(6)-(1,2-dicarboxyethyl)-AMP = fumarate + AMP [RHEA:16853]

Sub-pathway: formate from 10-formyl-5,6,7,8-tetrahydrofolate
Step 1 of 1: formyltetrahydrofolate deformylase (EC 3.5.1.10). Genes: purU (SAMN04488107_3925, A0A239HR33), purU (SAMN04488107_4077, A0A239I0V3)
  (6R)-10-formyltetrahydrofolate + H2O = (6S)-5,6,7,8-tetrahydrofolate + formate + H(+) [RHEA:19833]

Pathway: IMP biosynthesis via de novo pathway (purine metabolism) in Geodermatophilus saharensis.
